Acarbose and validamycin biosynthesis - Baekduia soli
KEGG pathway bsol00525
Organism: Baekduia soli (Prokaryotes > Bacteria > Actinomycetota > Baekduia)
Projected from a reference pathway through KEGG orthologs, so not all of it need apply to this organism.
Class: Metabolism > Biosynthesis of other secondary metabolites

Reactions
* D-Glucose 1-phosphate => dTDP-glucose. dTTP + D-Glucose 1-phosphate <=> Diphosphate + dTDP-glucose (R02328, EC 2.7.7.24). Catalysed by glucose-1-phosphate thymidylyltransferase: FSW04_02555.
* dTDP-glucose => dTDP-4-oxo-6-deoxy-D-glucose. dTDP-glucose <=> dTDP-4-oxo-6-deoxy-D-glucose + H2O (R06513, EC 4.2.1.46). Catalysed by dTDP-glucose 4,6-dehydratase: FSW04_00950, rfbB (FSW04_02565).
